Butanoate metabolism in Bacillus weihaiensis Alg07
Subsystem of EMBL GEMs Bacillus weihaiensis Alg07, a genome-scale metabolic model of Bacillus weihaiensis Alg07. It holds 5 reactions and 5 genes.
The model file names no subsystems; reactions are grouped by the subsystem or pathway that their identifiers have in BiGG, VMH, KEGG or MetaCyc, so a group may be only a fragment of its pathway.

reaction | equation | compartment | EC | gene rule | PMID
ACTD: Acetoin dehydrogenase | NAD+ + R Acetoin -> H+ + NADH + Diacetyl | cytosol | 1.1.1.303 | WP_072580553.1 | -
ACTDa: Acetoin dehydrogenase | NADP+ + R Acetoin -> H+ + NADPH + Diacetyl | cytosol | - | WP_072580553.1 | -
BUTKr: Butyrate kinase | ATP + Butyrate (n-C4:0) -> ADP + Butanoyl phosphate | cytosol | 2.7.2.7 | WP_072579258.1 | -
PBUTT: Phosphate butyryltransferase | Butanoyl-CoA + Phosphate <-> CoA + Butanoyl phosphate | cytosol | 2.3.1.19 | WP_072578108.1 or WP_072581779.1 | -
HCO3E: HCO3 equilibration reaction | CO2 + H2O <-> H+ + Bicarbonate | cytosol | 4.2.1.1 | WP_072578770.1 (can also be spontaneous) | -

Genes: WP_072580553.1, WP_072579258.1, WP_072578770.1, WP_072578108.1, WP_072581779.1